A KEGG organism pathway
Organism: Macrococcus bovicus (Prokaryotes > Bacteria > Bacilli > Macrococcus)
Projected from a reference pathway through KEGG orthologs, so not all of it need apply to this organism.
Only part of this genome's gene assignments is listed here.

Genes:
- rplA (QSV55_10735): large subunit ribosomal protein L1 [K02863]
- rplJ (QSV55_10730): large subunit ribosomal protein L10 [K02864]
- rplK (QSV55_10740): large subunit ribosomal protein L11 [K02867]
- rplN (QSV55_01495): large subunit ribosomal protein L14 [K02874]
- rplO (QSV55_01540): large subunit ribosomal protein L15 [K02876]
- rplP (QSV55_01480): large subunit ribosomal protein L16 [K02878]
- rplQ (QSV55_01580): large subunit ribosomal protein L17 [K02879]
- rplR (QSV55_01525): large subunit ribosomal protein L18 [K02881]
- rplT (QSV55_07640): large subunit ribosomal protein L20 [K02887]
- rplU (QSV55_07005): large subunit ribosomal protein L21 [K02888]
- rplV (QSV55_01470): large subunit ribosomal protein L22 [K02890]
- rplW (QSV55_01455): large subunit ribosomal protein L23 [K02892]
- rplX (QSV55_01500): large subunit ribosomal protein L24 [K02895]
- rpmA (QSV55_06995): large subunit ribosomal protein L27 [K02899]
- rpmB (QSV55_04825): large subunit ribosomal protein L28 [K02902]
- rpmC (QSV55_01485): large subunit ribosomal protein L29 [K02904]
- rplC (QSV55_01445): large subunit ribosomal protein L3 [K02906]
- rpmD (QSV55_01535): large subunit ribosomal protein L30 [K02907]
- rpmF (QSV55_04515): large subunit ribosomal protein L32 [K02911]
- rpmG (QSV55_03020): large subunit ribosomal protein L33 [K02913]
- rpmG (QSV55_06490): large subunit ribosomal protein L33 [K02913]
- rpmG (QSV55_10755): large subunit ribosomal protein L33 [K02913]
- rpmH (QSV55_11395): large subunit ribosomal protein L34 [K02914]
- rpmI (QSV55_07645): large subunit ribosomal protein L35 [K02916]
- rpmJ (QSV55_01560): large subunit ribosomal protein L36 [K02919]
- rplD (QSV55_01450): large subunit ribosomal protein L4 [K02926]
- rplE (QSV55_01505): large subunit ribosomal protein L5 [K02931]
- rplL (QSV55_10725): large subunit ribosomal protein L7/L12 [K02935]
- rplI (QSV55_00500): large subunit ribosomal protein L9 [K02939]
- rpsA (QSV55_06125): small subunit ribosomal protein S1 [K02945]
- rpsK (QSV55_01570): small subunit ribosomal protein S11 [K02948]
- rpsL (QSV55_10700): small subunit ribosomal protein S12 [K02950]
- rpsM (QSV55_01565): small subunit ribosomal protein S13 [K02952]
- rpsN (QSV55_01510): small subunit ribosomal protein S14 [K02954]
- rpsN (QSV55_01890): small subunit ribosomal protein S14 [K02954]
- rpsO (QSV55_05175): small subunit ribosomal protein S15 [K02956]
- rpsP (QSV55_04965): small subunit ribosomal protein S16 [K02959]
- rpsQ (QSV55_01490): small subunit ribosomal protein S17 [K02961]
- rpsR (QSV55_11320): small subunit ribosomal protein S18 [K02963]
- rpsS (QSV55_01465): small subunit ribosomal protein S19 [K02965]
- rpsB (QSV55_05075): small subunit ribosomal protein S2 [K02967]
- rpsT (QSV55_06715): small subunit ribosomal protein S20 [K02968]
- rpsU (QSV55_06665): small subunit ribosomal protein S21 [K02970]
- rpsC (QSV55_01475): small subunit ribosomal protein S3 [K02982]
- rpsD (QSV55_07845): small subunit ribosomal protein S4 [K02986]
- rpsE (QSV55_01530): small subunit ribosomal protein S5 [K02988]
- rpsF (QSV55_11330): small subunit ribosomal protein S6 [K02990]
- rpsG (QSV55_10695): small subunit ribosomal protein S7 [K02992]
- rpsH (QSV55_01515): small subunit ribosomal protein S8 [K02994]
- rpsI (QSV55_01610): small subunit ribosomal protein S9 [K02996]

Name of this pathway: Ribosome - Macrococcus bovicus
KEGG pathway mboc03010
Class: Genetic Information Processing > Translation
